Organism: Candidatus Promineifilum breve Cfx-K, genome GCF_900066015.1 (Chloroflexota); 3 of 4 orthologous groups of one pathway present.

- SerA, Phosphoglycerate dehydrogenase (COG0111; EC 1.1.1.95): CFX0092_RS12615 (WP_095043880.1, 326 aa), CFX0092_RS17020 (WP_095044695.1, 528 aa), CFX0092_RS23570 (WP_157912822.1, 913 aa)
- SerB, Phosphoserine phosphatase (COG0560; EC 3.1.3.3): CFX0092_RS17030 (WP_095044697.1, 278 aa)
- GlyA, Glycine/serine hydroxymethyltransferase (COG0112; EC 2.1.2.1): CFX0092_RS07105 (WP_095042858.1, 457 aa), CFX0092_RS10590 (WP_095043501.1, 1046 aa)
Not found in this genome: SerC (COG1932)

Pathway or system: Serine biosynthesis.
